One subsystem of 280871.6 (emmamglass/ProbioticsAndWomensHealth), a genome-scale metabolic model of Mycolicibacterium llatzerense: 17 reactions and 12 genes.
The model file names no subsystems; reactions are grouped by the subsystem or pathway that their identifiers have in BiGG, VMH, KEGG or MetaCyc, so a group may be only a fragment of its pathway.
Identifiers like mva:Mvan_2260 are KEGG genes, often of other species, which seem to stand in for this genome's matching genes.

reaction | equation | compartment | EC | gene rule | PMID
1-Deoxy-D-xylulose-5-phosphate isomeroreductase | 2-C-methyl-D-erythritol4-phosphate + NADP ⇌ 1-deoxy-D-xylulose5-phosphate + NADPH + H+ | cytosol | 1.1.1.267 | mva:Mvan_2260 or psim:KR76_10670 | -
Cdp-Me Kinase | 4--cytidine5-diphospho-2-C-methyl-D-erythritol + ATP ⇌ 2-phospho-4--cytidine5-diphospho-2-C-methyl-D-erythritol + ADP + H+ | cytosol | 2.7.1.148 | msa:Mycsm_05181 | -
Protein-S Isoprenylcysteine O-Methyltransferase | Protein C-terminal S-farnesyl-L-cysteine + S-Adenosyl-L-methionine ⇌ Protein C-terminal S-farnesyl-L-cysteine methyl ester + S-Adenosyl-homocysteine | cytosol | 2.1.1.100 | xom:XOO0023 | -
(E)-4-hydroxy-3-methylbut-2-en-1-yl-diphosphate:oxidized ferredoxin | 2-C-methyl-D-erythritol2-4-cyclodiphosphate + 2 H+ + 2 Reducedferredoxin ⇌ 1-Hydroxy-2-methyl-2-butenyl 4-diphosphate + H2O + 2 Oxidizedferredoxin | cytosol | 1.17.7.1 | myv:G155_12160 | -
(E)-4-hydroxy-3-methylbut-2-en-1-yl diphosphate reductase | NADH + H+ + 1-Hydroxy-2-methyl-2-butenyl 4-diphosphate → H2O + NAD + DMAPP | cytosol | 1.17.1.2 | mtho:MOTHE_c13140 or mjl:Mjls_4336 | -
(2E,6E)-farnesyl diphosphate synthetase | DMAPP + Isopentenyldiphosphate → PPi + H+ + Geranyldiphosphate | cytosol | 2.5.1.1 | mdx:BTO20_13560 | -
(2E,6E)-farnesyl diphosphate synthase | Isopentenyldiphosphate + Geranyldiphosphate → PPi + H+ + Farnesyldiphosphate | cytosol | 2.5.1.10 | mdx:BTO20_13560 | -
Trans,Trans-Farnesyl-Diphosphate:Isopentenyl-Diphosphate Farnesyltranstransferase | Isopentenyldiphosphate + Farnesyldiphosphate → Geranylgeranyl diphosphate + PPi + H+ | cytosol | 2.5.1.29 | mdx:BTO20_13560 | -
Heppp Synthase | 4 Isopentenyldiphosphate + Farnesyldiphosphate → all-trans-Heptaprenyl diphosphate + 4 PPi + 4 H+ | cytosol | 2.5.1.30 | mdx:BTO20_05640 | -
Undecaprenyl diphosphate synthase | 8 Isopentenyldiphosphate + Farnesyldiphosphate → 8 PPi + 8 H+ + Bactoprenyl diphosphate | cytosol | 2.5.1.31 | - | -
Z-farnesyl diphosphate synthase | Isopentenyldiphosphate + Geranyldiphosphate → (2Z,6E)-Farnesyl diphosphate + PPi + H+ | cytosol | 2.5.1.68 | myv:G155_22890 | -
(2Z,6E)-farnesyl-diphosphate:isopentenyl-diphosphate farnesylcistransferase (adding 7 isopentenyl units) | 7 Isopentenyldiphosphate + (2Z,6E)-Farnesyl diphosphate → (2Z,6Z,10Z,14Z,18Z,22Z,26Z,30Z,34E)-Decaprenyl diphosphate + 7 PPi + 7 H+ | cytosol | 2.5.1.86 | myn:MyAD_18345 | -
(E)-4-hydroxy-3-methylbut-2-en-1-yl diphosphate reductase | NADPH + H+ + 1-Hydroxy-2-methyl-2-butenyl 4-diphosphate → H2O + NADP + Isopentenyldiphosphate | cytosol | 1.17.1.2 | mtho:MOTHE_c13140 or mjl:Mjls_4336 | -
Isopentenyl Phosphate Kinase | Isopentenyl phosphate + ATP + H+ ⇌ ADP + Isopentenyldiphosphate | cytosol | 2.7.4.-, 2.7.4.26 | - | -
2-C-methyl-D-erythritol 2,4-cyclodiphosphate synthase | CMP + 2-C-methyl-D-erythritol2-4-cyclodiphosphate → 2-phospho-4--cytidine5-diphospho-2-C-methyl-D-erythritol | cytosol | 4.6.1.12 | mgro:FZ046_03045 | -
(R)-Mevalonate:NAD+ oxidoreductase (CoA-acetylating) | Mevalonic acid + 2 NAD + CoA ⇌ 2 NADH + 2 H+ + HMG-CoA | cytosol | 1.1.1.88 | - | -
ATP:(R)-mevalonate 5-phosphotransferase | ATP + Mevalonic acid ⇌ 5-phosphomevalonate + ADP + H+ | cytosol | 2.7.1.36 | - | -

Genes: mva:Mvan_2260, psim:KR76_10670, msa:Mycsm_05181, mdx:BTO20_13560, xom:XOO0023, mdx:BTO20_05640, myv:G155_12160, mtho:MOTHE_c13140, mjl:Mjls_4336, myv:G155_22890, mgro:FZ046_03045, myn:MyAD_18345

Subsystem: Terpenoid backbone biosynthesis